Bv2_042860_ixzz targets
Beta vulgaris, PlantRegMap

Method: promoter scan with the factor's binding motif, no further support

Genes with the motif in their promoter (440):
Bv7_157790_iiqk Bv4_090710_jgof Bv4_093450_psuk Bv7_180451z2686 Bv4_088630_nmow Bv5_107420_zagc Bv3_052780_xmhr Bv9_219750_qtdu Bv_025720_zoof Bv_010731z331 Bv7_166501z2519 Bv3_057490_ipuu Bv6_146500_ndso Bv_023981z2042 Bv5_108110_ocra Bv6_152761z2198 Bv_023340_guqo Bv_028701z3041 Bv3_066740_fjum Bv2_043200_faek Bv5_109180_tepg Bv_017381z762 Bv_018500_xnnc Bv3_067190_wskz Bv8_196670_ezcs
Bv_023721z2004 Bv4_096621z1282 Bv_024051z2052 Bv1_013940_wtwf Bv2_047201z660 Bv_024891z2222 Bv9_204101z3024 Bv4_094370_emgd Bv2_030970_mpjm Bv4_096660_dyig Bv4_083031z995 Bv_037451z5975 Bv4_081910_ekxr Bv9_224850_tamh Bv6_131100_fnux Bv7_174420_caqy Bv_039101z6704 Bv5_099760_ytuw Bv5_117510_pqof Bv4_073600_tgue Bv4_080860_gdmq Bv6_138530_ywks Bv_040811z7613 Bv5_110740_ygnn Bv6_130520_mgwj
Bv2_023610_yqof Bv9_211430_oict Bv7_180070_zhzf Bv_024101z2060 Bv6_155210_mmuz Bv_034881z4903 Bv8_193950_omxn Bv7_164410_pxwo Bv7_171990_sxrm Bv3_061430_pzff Bv4_097120_scgf Bv3_066470_ctjq Bv_042271z8566 Bv6_138390_aijq Bv7_178190_jznc Bv1_020410_dkjg Bv2_045910_kejm Bv_040601z7494 Bv2_045600_mwhi Bv1_020740_tpwj Bv8_183850_oohj Bv_033380_yxra Bv_042051z8360 Bv4_084750_jiks Bv5_122340_gsnu
Bv_040991z7670 Bv2_046380_tadx Bv3_063250_wech Bv_012070_hoox Bv3_070240_ynug Bv3_069120_ufip Bv9_226040_itgg Bv6_136420_wgyk Bv_040071z7200 Bv6_143960_yapp Bv9_221000_fyok Bv1_018890_emiw Bv_023620_fxdu Bv_038511z6474 Bv6_136990_xsuq Bv_041051z7704 Bv8_193180_ojzz Bv6_141070_gixx Bv4_082120_ascg Bv_035500_hyqw Bv_033811z4569 Bv_027571z2806 Bv9_204971z3039 Bv9_219840_yadp Bv7_171680_tumh
Bv4_084240_ssrf Bv_006551z205 Bv_039811z7063 Bv5_105510_nqjm Bv_019011z1050 Bv_028651z3032 Bv_039421z6876 Bv5_111730_arft Bv1_020290_jpet Bv3_055310_uqip Bv8_193570_nkfe Bv3_069580_afim Bv6_140130_ymko Bv_022061z1641 Bv9_208661z3171 Bv_024350_xhxt Bv6_155870_mnuj Bv_031301z3777 Bv4_073300_swaf Bv3_061410_sxdi Bv8_200590_ntfp Bv7_174300_nrqq Bv_022650_ftse Bv4_086340_qohc Bv_012240_wreh
Bv4_089060_tdho Bv_040411z7386 Bv6_137510_tueg Bv5_119020_xids Bv_040051z7183 Bv9_224280_wrdn Bv1_021130_kmjg Bv4_094740_wpfg Bv_042571z8805 Bv_039911z7108 Bv6_143370_zjmi Bv6_156380_jyiz Bv_033821z4572 Bv7_168530_kkms Bv3_062520_dtrx Bv4_081710_ifnk Bv1_013770_txks Bv9_210111z3225 Bv3_063420_jqsz Bv_041151z7798 Bv3_067500_qied Bv5_116330_cygp Bv5_100310_djtr Bv3_050410_owet Bv9_222630_jkqo
Bv6_128900_npwc Bv_020291z1337 Bv6_150971z2190 Bv_039291z6799 Bv_022171z1676 Bv5_126431z1773 Bv6_144201z2045 Bv_037230_fkyj Bv3_069041z871 Bv4_086410_dhew Bv5_103360_emgs Bv2_045920_gycn Bv_020631z1391 Bv_031191z3746 Bv5_114670_ugrd Bv3_051570_jtjm Bv9_214550_njyr Bv_030331z3500 Bv_042061z8367 Bv_042951z9130 Bv2_039241z510 Bv2_029600_arzj Bv5_110251z1483 Bv4_074310_kzte Bv3_057720_oeko
Bv_007060_ipna Bv_024901z2233 Bv2_025830_fmps Bv5_102930_zweh Bv7_166500_mekf Bv3_061500_xdsj Bv2_023390_krfg Bv9_209081z3183 Bv_000070_zzqu Bv5_118400_mdpi Bv_038861z6595 Bv5_113280_khyf Bv_036541z5578 Bv_030111z3412 Bv_028141z2918 Bv1_004490_tyfq Bv9_208720_nxpf Bv5_112691z1583 Bv5_119580_dudn Bv9_202390_utpk Bv1_003800_fwih Bv3_059670_ddmx Bv_026130_yruh Bv_019081z1087 Bv8_201971z3005
Bv_030821z3628 Bv8_189870_jzfg Bv6_138440_etph Bv8_187191z2762 Bv8_198970_zomg Bv1_012370_upjm Bv7_165930_mpxt Bv_013221z411 Bv_019851z1289 Bv6_143110_pgda Bv_007390_yccy Bv8_181400_zguf Bv7_166251z2508 Bv_025500_jwcw Bv_019221z1100 Bv6_152540_ucsi Bv3_057450_tpmt Bv6_151360_rosm Bv9_216780_fqah Bv_037441z5968 Bv1_011790_qnzs Bv8_187970_taqm Bv8_187141z2760 Bv3_068480_xqjo Bv_017310_douo
Bv2_028081z337 Bv1_022450_ieyq Bv4_071710_xxkn Bv4_079290_khdf Bv6_148820_tgcr Bv6_128440_eqnm Bv5_124020_ksiz Bv7_174430_ipgp Bv1_021191z272 Bv5_122050_fxpn Bv7_159040_xqku Bv2_040860_udas Bv7_170820_gjwy Bv2_045660_ctpn Bv2_039180_gayd Bv_031631z3852 Bv_034021z4633 Bv_009080_oxfx Bv5_115300_cjoq Bv2_036771z409 Bv8_181370_dxny Bv6_130840_zcsg Bv6_132580_zkyr Bv1_012150_uyem Bv5_114060_ofpw
Bv_002200_jshe Bv_017391z765 Bv1_015970_khmk Bv_029270_hpyi Bv6_146710_tkdd Bv_029240_xcmk Bv7_167930_jcux Bv_019370_krgj Bv_037661z6052 Bv7_165050_xztj Bv_031741z3896 Bv2_042970_wmip Bv_001500_ukhq Bv1_006400_drze Bv3_066680_goes Bv_034740_cahw Bv9_221770_hfmi Bv7_179691z2667 Bv_038501z6462 Bv7_179400_uxaj Bv_021050_pspn Bv_022501z1746 Bv_041061z7727 Bv3_070191z917 Bv3_056910_oacn
Bv9_208161z3144 Bv8_181610_isxs Bv9_213400_rwok Bv_016611z624 Bv9_209590_dhqk Bv_037121z5833 Bv9_224931z3346 Bv4_091810_yimq Bv9_208930_krcq Bv_021591z1543 Bv4_085020_uemc Bv6_138890_erjw Bv6_138980_ctxx Bv5_115170_ensf Bv3_068050_qhqx Bv8_187631z2789 Bv7_162050_kzoe Bv_034381z4764 Bv1_004940_wtws Bv2_038371z489 Bv5_114590_pdsr Bv4_092860_ofcr Bv2_041330_wzky Bv4_093180_nknt Bv3_063430_uiic
Bv_040801z7598 Bv8_200571z2958 Bv6_137570_fhdy Bv8_194400_ozpy Bv9_215390_firz Bv9_207951z3139 Bv9_206170_reor Bv_041311z7860 Bv_006371z199 Bv_025740_xdin Bv4_096050_hdyf Bv_014240_juxw Bv5_126880_qzmh Bv5_110080_zfnq Bv4_075460_fuxt Bv_037321z5900 Bv_014951z499 Bv1_019240_einu Bv7_170780_etrj Bv8_201930_mjfy Bv_039651z6991 Bv_002501z83 Bv_018870_uezi Bv1_009630_iiem Bv_014230_iurc
Bv3_050400_dcck Bv_030861z3654 Bv9_225281z3360 Bv_041851z8208 Bv9_224530_oset Bv4_086420_hqgp Bv_022161z1673 Bv_036311z5494 Bv_035621z5184 Bv7_160960_apej Bv_021751z1586 Bv9_226110_qgsj Bv7_173891z2602 Bv1_016340_zfif Bv_039770_dhhg Bv6_132160_wznq Bv9_225030_fwcx Bv_034181z4687 Bv_007131z219 Bv4_092690_gfgf Bv3_058120_efri Bv9_226101z3382 Bv8_190470_fhpe Bv1_021660_ejwm Bv6_149820_mjst
Bv5_124761z1715 Bv_005931z184 Bv1_016480_prnw Bv5_110320_inqt Bv1_011800_wchw Bv2_036010_efiq Bv1_020741z261 Bv_010750_yozs Bv_042491z8722 Bv6_146990_iuqd Bv_042901z9094 Bv4_097110_jpuh Bv_035940_sfoi Bv9_209731z3207 Bv9_222330_fsfa Bv5_126430_ujxr Bv_005951z188 Bv8_196480_thcc Bv6_129910_cmip Bv_001830_xauc Bv_039601z6939 Bv_035331z5083 Bv_031661z3860 Bv7_165511z2469 Bv3_052460_ahhw
Bv_020551z1370 Bv_029421z3245 Bv6_149150_dnus Bv5_115710_yxfw Bv3_056780_teus Bv1_006290_wfni Bv4_089610_pcnd Bv5_103020_mmxt Bv_001110_zdwu Bv8_190290_tyoi Bv3_049250_daej Bv7_164370_ikne Bv_031970_omua Bv4_094331z1213 Bv9_222150_tuek Bv4_077290_jnyh Bv_032951z4288 Bv_009370_qwwe Bv3_054080_harm Bv_041911z8250 Bv1_011770_noyh Bv_024011z2048 Bv7_175300_adfq Bv2_035081z383 Bv4_096860_swtw
Bv7_174800_ekzq Bv_026131z2479 Bv_033651z4516 Bv7_171400_fise Bv6_148140_zjju Bv7_180470_mdgo Bv_032311z4044 Bv4_075930_auyq Bv1_018530_hznk Bv7_169930_nprf Bv9_214300_nfsx Bv_037981z6195 Bv7_162890_hgry Bv4_093780_pakf Bv6_142381z1971 Bv8_181430_chok Bv_038221z6327 Bv_037480_fjwh Bv6_145970_fwnj Bv_023601z1979 Bv_035130_ojju Bv_031290_xxha Bv7_160320_kstp Bv2_035200_axph Bv_037460_gjez
Bv6_138820_zrmw Bv9_213790_zuyw Bv_000130_xgwe Bv2_044600_drzk Bv2_028270_dkfz Bv_034111z4672 Bv_024351z2093 Bv_029241z3194 Bv1_014061z195 Bv7_174410_icnd Bv_016590_eotc Bv8_185440_anjo Bv_038100_dryj Bv_028711z3045 Bv6_139431z1871
